Glyoxylate cycle in Polynucleobacter campilacus

Class: Carbohydrate metabolism. Proteins placed by automatic annotation (unreviewed entries).

Sub-pathway: (S)-malate from isocitrate
Step 2 of 2: malate synthase (EC 2.3.3.9). Genes: glcB (CBI31_10160, A0A254PQG0)
  glyoxylate + acetyl-CoA + H2O = (S)-malate + CoA + H(+) [RHEA:18181]
